Protein translocation > nucleus > nucleocytoplasmic transport > nuclear pore complex (NPC) > transmembrane ring
Capsicum annuum, MapMan bin assignment (PLAZA 5.0)

Identifier: 23.5.1.1.4
Parent bin: Protein translocation > nucleus > nucleocytoplasmic transport > nuclear pore complex (NPC)
Child terms with annotated genes: Protein translocation > nucleus > nucleocytoplasmic transport > nuclear pore complex (NPC) > transmembrane ring > nucleoporin (GP210) (1); Protein translocation > nucleus > nucleocytoplasmic transport > nuclear pore complex (NPC) > transmembrane ring > nucleoporin (NDC1) (1)

Protein translocation > nucleus > nucleocytoplasmic transport > nuclear pore complex (NPC) > transmembrane ring > nucleoporin (GP210) (1):
- CAN.G257.2

Protein translocation > nucleus > nucleocytoplasmic transport > nuclear pore complex (NPC) > transmembrane ring > nucleoporin (NDC1) (1):
- CAN.G1631.5
